Phytoene biosynthesis in Geodermatophilus obscurus DSM 43160

Class: Carotenoid biosynthesis. Proteins placed by automatic annotation (unreviewed entries).

Other members. Genes: Gobs_3310 (D2SA99)
